One subsystem of EMBL GEMs Flavobacterium gilvum EM1308, a genome-scale metabolic model of Flavobacterium gilvum EM1308: 4 reactions and 2 genes.
The model file names no subsystems; reactions are grouped by the subsystem or pathway that their identifiers have in BiGG, VMH, KEGG or MetaCyc, so a group may be only a fragment of its pathway.

1. Quinon:iron(III) oxidoreductase
   2 Fe3+ [extracellular space] + Ubiquinol [cytosol] -> 2 Fe2+ [extracellular space] + 2 H+ [extracellular space] + Ubiquinone [cytosol]

2. NADH dehydrogenase
   3 H+ [cytosol] + NADH [cytosol] + Ubiquinone [cytosol] -> NAD+ [cytosol] + 2 H+ [extracellular space] + Ubiquinol [cytosol]
   Genes: WP_035640231.1

3. Cytochrome b Cytochrome c electron transfer
   Ferrocytochrome c C42H53FeN8O6S2 + Ferricytochrome c <-> Ferricytochrome b + Ferrocytochrome C  (cytosol)
   Genes: WP_035636066.1

4. Cytochrome b Menaquinone oxidoreductase
   Menaquinol 8 [cytosol] + 2 Ferricytochrome b [cytosol] -> Menaquinone 8 [cytosol] + 2 H+ [periplasm] + 2 Ferrocytochrome c C42H53FeN8O6S2 [cytosol]

Genes: WP_035636066.1, WP_035640231.1

Subsystem: Energy Metabolism